Lipoprotein biosynthesis (diacylglyceryl transfer) in Devosia aurantiaca

Class: Protein modification. Proteins placed by automatic annotation (unreviewed entries).

Member: phosphatidylglycerol--prolipoprotein diacylglyceryl transferase (EC 2.5.1.145). Genes: lgt (G5575_11740, A0A6M1SFG0)
  L-cysteinyl-[prolipoprotein] + a 1,2-diacyl-sn-glycero-3-phospho-(1'-sn-glycerol) = an S-1,2-diacyl-sn-glyceryl-L-cysteinyl-[prolipoprotein] + sn-glycerol 1-phosphate + H(+) [RHEA:56712]
